A KEGG organism pathway
Organism: Priestia sp. MF3 (Prokaryotes > Bacteria > Bacilli > Priestia)
Derived from the reference map by orthology, which does not show that the pathway is active here.
Only part of this genome's gene assignments is listed here.

[Reaction sequence 1 (genes listed for only part of it)]
1. D-Ribulose 5-phosphate + Formaldehyde <=> D-arabino-Hex-3-ulose 6-phosphate (R05338, EC 4.1.2.43). Catalysed by 3-hexulose-6-phosphate synthase: hxlA (ACN5XJ_04570), hxlA (ACN5XJ_07800), hxlA (ACN5XJ_14920).
2. D-arabino-Hex-3-ulose 6-phosphate <=> D-Fructose 6-phosphate (R05339, EC 5.3.1.27). Catalysed by 6-phospho-3-hexuloisomerase: hxlB (ACN5XJ_04565), hxlB (ACN5XJ_14915).
3. D-Fructose 6-phosphate => D-Fructose 1,6-bisphosphate. ATP + D-Fructose 6-phosphate <=> ADP + D-Fructose 1,6-bisphosphate (R00756, EC 2.7.1.11). Catalysed by 6-phosphofructokinase 1: pfkA (ACN5XJ_08280), pfkA (ACN5XJ_19785).
4. D-Fructose 1,6-bisphosphate <=> D-Glyceraldehyde 3-phosphate. Reaction R01068.

[Further reactions]
- D-Ribulose 5-phosphate <=> D-Ribose 5-phosphate. D-Ribose 5-phosphate <=> D-Ribulose 5-phosphate (R01056, EC 5.3.1.6). Catalysed by ribose 5-phosphate isomerase A: rpiA (ACN5XJ_05190).
- D-Ribose <=> D-Ribose 5-phosphate. ATP + D-Ribose <=> ADP + D-Ribose 5-phosphate (R01051, EC 2.7.1.15). Catalysed by ribokinase: rbsK (ACN5XJ_04735).
- alpha-D-Ribose 1-phosphate <=> D-Ribose 5-phosphate (R01057, EC 5.4.2.7). Catalysed by phosphopentomutase: deoB (ACN5XJ_21830).
- beta-D-Glucose <=> D-Glucono-1,5-lactone. beta-D-Glucose + NAD+ <=> D-Glucono-1,5-lactone + NADH + H+ (R01520, EC 1.1.1.47). Catalysed by glucose 1-dehydrogenase: gdh (ACN5XJ_04295), gdh (ACN5XJ_05340), gdh (ACN5XJ_16900).
- beta-D-Glucose <=> D-Glucono-1,5-lactone. beta-D-Glucose + NADP+ <=> D-Glucono-1,5-lactone + NADPH + H+ (R01521, EC 1.1.1.47). Catalysed by glucose 1-dehydrogenase: gdh.
- 2-Deoxy-D-ribose 1-phosphate <=> 2-Deoxy-D-ribose 5-phosphate (R02749, EC 5.4.2.7). Catalysed by phosphopentomutase: deoB.
- Deoxyribose <=> 2-Deoxy-D-ribose 5-phosphate. 2-Deoxy-D-ribose 5-phosphate + ADP <=> Deoxyribose + ATP (R02750, EC 2.7.1.15). Catalysed by ribokinase: rbsK.

Name of this pathway: Pentose phosphate pathway - Priestia sp. MF3
KEGG pathway prie00030
Class: Metabolism > Carbohydrate metabolism

[Modules complete in this genome]
- Formaldehyde assimilation, ribulose monophosphate pathway (M00345)
- Pentose phosphate pathway, non-oxidative phase, fructose-6P => ribose-5P (M00007)
- Pentose phosphate pathway, archaea, fructose-6P => ribose-5P (M00580)
